Pentose phosphate pathway in Pantoea cypripedii

Class: Carbohydrate degradation. Proteins placed by automatic annotation (unreviewed entries).

Sub-pathway: D-ribose 5-phosphate from D-ribulose 5-phosphate (non-oxidative stage)
Step 1 of 1: ribose-5-phosphate isomerase (EC 5.3.1.6). Genes: rpiA (HA50_15885, A0A1X1EXH7)
  aldehydo-D-ribose 5-phosphate = D-ribulose 5-phosphate [RHEA:14657]

Sub-pathway: D-glyceraldehyde 3-phosphate and beta-D-fructose 6-phosphate from D-ribose 5-phosphate and D-xylulose 5-phosphate (non-oxidative stage)
Step 2 of 3: transaldolase (EC 2.2.1.2). Genes: tal (HA50_25335, A0A1X1EN10), tal (HA50_03215, A0A1X1EQZ6), tal (HA50_14060, A0A1X1EX06)
  D-sedoheptulose 7-phosphate + D-glyceraldehyde 3-phosphate = D-erythrose 4-phosphate + beta-D-fructose 6-phosphate [RHEA:17053]

Sub-pathway: D-ribulose 5-phosphate from D-glucose 6-phosphate (oxidative stage)
Step 1 of 3: glucose-6-phosphate dehydrogenase (NADP(+)) (EC 1.1.1.49); glucose-6-phosphate dehydrogenase [NAD(P)(+)] (EC 1.1.1.363). Genes: zwf (HA50_11155, A0A1X1EV58)
  D-glucose 6-phosphate + NADP(+) = 6-phospho-D-glucono-1,5-lactone + NADPH + H(+) [RHEA:15841]
Step 2 of 3: 6-phosphogluconolactonase (EC 3.1.1.31). Genes: pgl (HA50_05855, A0A1X1ES99)
  6-phospho-D-glucono-1,5-lactone + H2O = 6-phospho-D-gluconate + H(+) [RHEA:12556]
Step 3 of 3: phosphogluconate dehydrogenase (NADP(+)-dependent, decarboxylating) (EC 1.1.1.44). Genes: HA50_12610 (A0A1X1EVT5)
  6-phospho-D-gluconate + NADP(+) = D-ribulose 5-phosphate + CO2 + NADPH [RHEA:10116]
